Organism: Halapricum salinum CBA1105, genome GCF_004799665.1 (Euryarchaeota); 10 of 16 orthologous groups of one pathway present.

- GltA, Citrate synthase (COG0372; EC 2.3.3.16): DV733_RS00605 (WP_049993260.1, 377 aa), DV733_RS09845 (WP_049994857.1, 377 aa)
- AcnA, Aconitase A (COG1048; EC 4.2.1.3): DV733_RS01355 (WP_049993392.1, 657 aa)
- Icd, Isocitrate dehydrogenase (COG0538; EC 1.1.1.42): DV733_RS11925 (WP_049994489.1, 425 aa)
- LeuB, Isocitrate dehydrogenase (COG0473; EC 1.1.1.42): DV733_RS01005 (WP_049993333.1, 326 aa)
- SucD, Succinyl-CoA synthetase, alpha subunit (COG0074; EC 6.2.1.5): DV733_RS04620 (WP_049994022.1, 290 aa)
- SucC, Succinyl-CoA synthetase, beta subunit (COG0045; EC 6.2.1.5): DV733_RS04615 (WP_049994021.1, 383 aa)
- SdhA, Succinate dehydrogenase, flavoprotein subunit (COG1053; EC 1.3.5.1): DV733_RS15010 (WP_049992794.1, 609 aa)
- SdhB/FrdB, Succinate dehydrogenase, Fe-S protein subunit (COG0479; EC 1.3.5.1): DV733_RS15015 (WP_049992795.1, 294 aa)
- FumC, Fumarase hydratase, class II (COG0114; EC 4.2.1.2): DV733_RS15450 (WP_049992873.1, 469 aa)
- Mdh, Malate dehydrogenase (COG0039; EC 1.1.1.37): DV733_RS06075 (WP_049995598.1, 318 aa), DV733_RS08395 (WP_049995120.1, 306 aa)
Not found in this genome: AcnB (COG1049), IcdM (COG2838), SucA (COG0567), TtdA (COG1951), FumA (COG1838), AllD (COG2055)

Pathway or system: TCA cycle.
